folate polyglutamylation

Organism: Zea mays HP301
Source: MaizeGDB_E2P2_HP301 E2P2 pathway table (computationally predicted pathway/genome database)

Identifier: PWY-2161
Pathway class: Folate Biosynthesis
Evidence in the reference record: experimental

Summary (from the reference record of this pathway):
General background: Folates act as carriers of one-carbon units in bacterial, mammalian and plant tissues and have been found central to the biosynthesis of various elemental compounds, including glycine, methionine, formylmethionine, thymidylate, pantothenate and purine nucleotides [PMID 11337394]. Polyglutamylation of folates up to seven glutamates appears to be crucial since the turnover rate of those compounds is markedly increased [PMID 9190084] and meets the high demands for folates as observed in plants [PMID 11960743]. The turnover of polyglutamylated folates is realized in various pathways (see folate polyglutamylation II) ensuring the recycling and interconversion of those at high costs produced metabolites. The broad variety of folates biosynthesized in tetrahydrofolate biosynthesis II or folate transformations II form the substrates for the polyglutamylation (this pathway) and the pathway transforming the various folate species (see folate transformations I). About the pathway: Polyglutamylation probably takes place after the reduction step of dihydrofoalate to tetrahydrofolate inclusive the subsequent conversion of related derivatives. The addition of glutamate residues to folate occurs via γ-carboxy-links that represent a specific bond which cannot be cleaved by peptidases or proteases specific for α-carboxyl-linked peptide bonds and require the catalytic specificity of gamma-glutamyl hydrolase. The serine hydroxymethyltransferase converts 5,10-methylene-THF to tetrahydrofolate and possesses also a second catalytic activity converting 5,10-methenyl-tetrahydrofolate to 5-formyl-tetrahydrofolate in the presence of glycine [PMID 2201683] [PMID 1536856]. In the next reaction(s) folylpolyglutamate synthase catalyzes the stepwise formation of polyglutamates from various folates [PMID 11752472] which range from terahydrofolate polyglutamates over N10formyl-tetrahydrofolates to 5,10-methylene-tetrahydrofolates. The intermediary step of the reversible formation of N10formyl-tetrahydrofolate from tetrahydrofolate is carried out by formate-tetrahydrofolate ligase (syn. 10-formyl-THF synthetase) which has been demonstrated to possess a monofunctional activity in plants in contrast to the trifunctional complex in other eucaryotes [PMID 1644815] [PMID 12668769].

Steps:
1. a tetrahydrofolate + ATP + formate <=> an N10-formyltetrahydrofolate + ADP + phosphate (EC 6.3.4.3; FORMATETHFLIG-RXN)
   enzyme: formate--tetrahydrofolate ligase, encoded by Zm00027ab319190
2. an N10-formyltetrahydrofolate + L-glutamate + ATP => an N10-formyltetrahydrofolate + ADP + phosphate (EC 6.3.2.17; FORMYLTHFGLUSYNTH-RXN)
   no enzyme is linked to this step in the database
3. L-serine + a tetrahydrofolate <=> glycine + a 5,10-methylenetetrahydrofolate + H2O (EC 2.1.2.1; GLYOHMETRANS-RXN)
   enzyme: glycine hydroxymethyltransferase, encoded by Zm00027ab030670, Zm00027ab056930, Zm00027ab097220, Zm00027ab147910, Zm00027ab172310, Zm00027ab195890, Zm00027ab291690, Zm00027ab349620, Zm00027ab371400, Zm00027ab383340
4. a 5,10-methylenetetrahydrofolate + L-glutamate + ATP => a 5,10-methylenetetrahydrofolate + ADP + phosphate (EC 6.3.2.17; RXN0-2921)
   no enzyme is linked to this step in the database
5. a tetrahydrofolate + L-glutamate + ATP => a tetrahydrofolate + ADP + phosphate (EC 6.3.2.17; FOLYLPOLYGLUTAMATESYNTH-RXN)
   enzyme: tetrahydrofolate synthase, encoded by Zm00027ab018200, Zm00027ab044570, Zm00027ab051540, Zm00027ab080810, Zm00027ab153140, Zm00027ab363870, Zm00027ab409510

Genes (18): Zm00027ab319190, Zm00027ab030670, Zm00027ab056930, Zm00027ab097220, Zm00027ab147910, Zm00027ab172310, Zm00027ab195890, Zm00027ab291690, Zm00027ab349620, Zm00027ab371400, Zm00027ab383340, Zm00027ab018200, Zm00027ab044570, Zm00027ab051540, Zm00027ab080810, Zm00027ab153140, Zm00027ab363870, Zm00027ab409510
